Acarbose and validamycin biosynthesis - Microbacterium albipurpureum
KEGG pathway malp00525
Organism: Microbacterium albipurpureum (Prokaryotes > Bacteria > Actinomycetota > Microbacterium)
Derived from the reference map by orthology, which does not show that the pathway is active here.
Class: Metabolism > Biosynthesis of other secondary metabolites

## Reactions
D-Glucose 1-phosphate => dTDP-glucose. dTTP + D-Glucose 1-phosphate <=> Diphosphate + dTDP-glucose (R02328, EC 2.7.7.24). Catalysed by glucose-1-phosphate thymidylyltransferase: rfbA (QSU92_14270).
dTDP-glucose => dTDP-4-oxo-6-deoxy-D-glucose. dTDP-glucose <=> dTDP-4-oxo-6-deoxy-D-glucose + H2O (R06513, EC 4.2.1.46). Catalysed by dTDP-glucose 4,6-dehydratase: rfbB (QSU92_14265).
